Purine nucleoside salvage in Pedionomus torquatus

Class: Purine metabolism. Proteins placed by automatic annotation (unreviewed entries).

Member: purine-nucleoside phosphorylase (EC 2.4.2.1). Genes: Pnp (PEDTOR_R03189, A0A7K6N1J8)
  guanosine + phosphate = alpha-D-ribose 1-phosphate + guanine [RHEA:13233]
  inosine + phosphate = alpha-D-ribose 1-phosphate + hypoxanthine [RHEA:27646]
  2'-deoxyguanosine + phosphate = 2-deoxy-alpha-D-ribose 1-phosphate + guanine [RHEA:27738]
  2'-deoxyinosine + phosphate = 2-deoxy-alpha-D-ribose 1-phosphate + hypoxanthine [RHEA:27750]
